L-proline biosynthesis in Ramlibacter tataouinensis TTB310

Class: Amino-acid biosynthesis. Proteins placed by automatic annotation (unreviewed entries).

Sub-pathway: L-glutamate 5-semialdehyde from L-glutamate
Step 1 of 2: glutamate 5-kinase (EC 2.7.2.11). Genes: proB (Rta_29090, F5Y6D8)
  L-glutamate + ATP = L-glutamyl 5-phosphate + ADP [RHEA:14877]
Step 2 of 2: glutamate-5-semialdehyde dehydrogenase (EC 1.2.1.41). Genes: proA (Rta_02370, F5Y423)
  L-glutamate 5-semialdehyde + phosphate + NADP(+) = L-glutamyl 5-phosphate + NADPH + H(+) [RHEA:19541]

Sub-pathway: L-proline from L-glutamate 5-semialdehyde
Step 1 of 1: pyrroline-5-carboxylate reductase (EC 1.5.1.2). Genes: proC (Rta_36230, F5Y1F4)
  L-proline + NADP(+) = (S)-1-pyrroline-5-carboxylate + NADPH + 2 H(+) [RHEA:14109]
  L-proline + NAD(+) = (S)-1-pyrroline-5-carboxylate + NADH + 2 H(+) [RHEA:14105]
